# ACP6
Organism: Homo sapiens
Evidence: text mining, prediction, high-throughput screens or automatic expansion of pathway diagrams; not curated as such by hand
Identifier: Q9NPH0
Protein name: Lysophosphatidic acid phosphatase type 6

Text-mined or predicted regulation:
1. Transcription factors without a cited paper, each regulates transcription of ACP6: CTCF, EGR1, ESR1, ETS1, FOXA1, FOXP1, GATA2, GATA3, HNF4A, RUNX1, STAT1, TFAP2C [PAZAR, DoRothEA confidence D]; ESR2, THAP11, ZNF197 [ReMap, DoRothEA confidence D]